# Cell cycle organisation > DNA replication > preinitiation > MCM replicative DNA helicase complex > component MCM2

Organism: Digitaria exilis
Source: MapMan bin assignment (PLAZA 5.0)

Genes assigned to this bin (4):
- Dexi8B01G0009000
- DexiUA01G0011630
- DexiUA01G0024390
- Dexi8A01G0010050

Identifier: 13.2.1.2.1
Parent bin: Cell cycle organisation > DNA replication > preinitiation > MCM replicative DNA helicase complex
